Organism: Sinomonas humi. Proteins placed by automatic annotation (unreviewed entries).

Sub-pathway: IMP from hypoxanthine
Step 1 of 1: hypoxanthine phosphoribosyltransferase (EC 2.4.2.8). Genes: LK10_11505 (A0A0B2ALK6)
  IMP + diphosphate = hypoxanthine + 5-phospho-alpha-D-ribose 1-diphosphate [RHEA:17973]
  GMP + diphosphate = guanine + 5-phospho-alpha-D-ribose 1-diphosphate [RHEA:25424]

Pathway: IMP biosynthesis via salvage pathway (purine metabolism) in Sinomonas humi.
